EMBL GEMs Haloglycomyces albus DSM 45210: Reactions with no subsystem
Organism: Haloglycomyces albus DSM 45210
19 reactions and 9 genes.

1. Arsenate reductase (thioredoxin) (ASR2), EC 1.20.4.4
   Arsenate + Reduced thioredoxin -> Arsenite + H2O + Oxidized thioredoxin  (cytosol)
   Genes: WP_025273641.1

2. Oxygen Independent coproporphyrinogen-III oxidase (CPPPGOAN2_1)
   2 S-Adenosyl-L-methionine + Coproporphyrinogen III + 2 NADPH + 2 Ferredoxin (oxidized form 4:2) -> 2 CO2 + 2 5'-Deoxyadenosine + 2 H+ + 2 L-Methionine + 2 NADP+ + Protoporphyrinogen IX + 2 Ferredoxin (reduced form 4:2)  (cytosol)
   Genes: WP_051462614.1

3. Biomass reaction (Growth)
   0.000215957 10-Formyltetrahydrofolate + 0.497466 L-Alanine + 0.000215957 S-Adenosyl-L-methionine + 0.286451 L-Arginine + 0.233442 L-Asparagine + 0.233442 L-Aspartate + 52.4155 ATP + 0.00504062 Calcium + 0.00504062 Chloride + 0.000557809 CoA + 9.68419e-05 Co2+ + 0.129292 CTP + 0.000686609 Cu2+ + 0.0886878 L-Cysteine + 0.0253397 DATP + 0.0261638 DCTP + 0.0261638 DGTP + 0.0253397 DTTP + 0.000215957 FAD + 0.00650293 Fe2+ + 0.00756142 Fe3+ + 0.254849 L-Glutamine + 0.254849 L-Glutamate + 0.59329 Glycine + 0.208303 GTP + 47.0666 H2O + 0.0917461 L-Histidine + 0.281354 L-Isoleucine + 0.189029 Potassium + 0.436303 L-Leucine + 0.332324 L-Lysine + 0.148832 L-Methionine + 0.00840103 Magnesium + 0.000215957 5,10-Methylenetetrahydrofolate + 0.000669178 Mn2+ + 9.68419e-05 Menaquinol 8 + 0.00177318 NAD+ + 0.000432883 NADP+ + 0.179414 L-Phenylalanine + 0.214074 L-Proline + 0.000215957 Pyridoxal 5'-phosphate + 0.000215957 Riboflavin + 0.208977 L-Serine + 0.004201 Sulfate + 0.000215957 5,6,7,8-Tetrahydrofolate + 0.000215957 Thiamine diphosphate + 0.245675 L-Threonine + 0.0550478 L-Tryptophan + 0.133541 L-Tyrosine + 0.0968419 Undecaprenyl-diphospho-N-acetylmuramoyl-(N-acetylglucosamine)-L-ala-D-glu-meso-2,6-diaminopimeloyl-D-ala-D-ala + 0.139553 UTP + 0.409798 L-Valine + 0.000330231 Zinc -> 52.2462 ADP + 52.2462 H+ + 52.242 Phosphate + 0.749462 Diphosphate  (cytosol)

4. Cystathionine b synthase (CYSTS_2)
   L-Homocysteine + L-Serine -> H2O + L Cystathionine  (cytosol)

5. Cystathionine g lyase (CYSTGL_1)
   H2O + L Cystathionine -> 2-Oxobutanoate + L-Cysteine + Ammonium  (cytosol)
   Genes: WP_025272347.1

6. SCYSSL (SCYSSL_1)
   2 Reduced glutathione + S-Sulfo-L-cysteine <-> L-Cysteine + Oxidized glutathione + H+ + Sulfite  (cytosol)

7. 3 hydroxyacyl CoA dehydratase  3 hydroxydodecanoyl CoA (ECOAH5_2)
   (S)-3-Hydroxydodecanoyl-CoA <-> H2O + Trans Dodec 2 enoyl CoA  (cytosol)

8. 3 hydroxyacyl CoA dehydrogenase  acetoacetyl CoA (HACD1_2)
   Acetoacetyl-CoA + H+ + NADH <-> NAD+ + S 3 Hydroxybutyryl CoA  (cytosol)
   Genes: WP_025273565.1

9. 3 hydroxyacyl CoA dehydratase  3 hydroxybutanoyl CoA (ECOAH1_2)
   S 3 Hydroxybutyryl CoA <-> Crotonoyl-CoA + H2O  (cytosol)

10. HOPNTAL3, EC 4.1.3.39
   4-Hydroxy-2-oxopentanoate -> Acetaldehyde + Pyruvate  (cytosol)

11. Acetohydroxy acid isomeroreductase (KARA1i), EC 1.1.1.86
   (S)-2-Acetolactate + H+ + NADPH -> (R)-2,3-Dihydroxy-3-methylbutanoate + NADP+  (cytosol)
   Genes: WP_025274011.1

12. 3-ketoacyl-CoA thiolase (KAT2), EC 2.3.1.9
   3-Oxohexanoyl-CoA + CoA -> Acetyl-CoA + Butanoyl-CoA  (cytosol)
   Genes: WP_025273353.1 or WP_025274382.1 or WP_051463071.1

13. Hydroxymethylglutaryl CoA synthase (ir) (HMGCOASi), EC 2.3.3.10
   Acetoacetyl-CoA + Acetyl-CoA + H2O -> CoA + H+ + Hydroxymethylglutaryl CoA  (cytosol)

14. 3-ketoacyl-CoA thiolase (KAT3), EC 2.3.1.9
   3-Oxooctanoyl-CoA + CoA -> Acetyl-CoA + Hexanoyl-CoA (n-C6:0CoA)  (cytosol)
   Genes: WP_025273353.1 or WP_025274382.1 or WP_051463071.1

15. 3-ketoacyl-CoA thiolase (KAT4), EC 2.3.1.9
   3-Oxodecanoyl-CoA + CoA -> Acetyl-CoA + Octanoyl-CoA (n-C8:0CoA)  (cytosol)
   Genes: WP_025273353.1 or WP_025274382.1 or WP_051463071.1

16. 3-ketoacyl-CoA thiolase (KAT5), EC 2.3.1.9
   3-Oxododecanoyl-CoA + CoA -> Acetyl-CoA + Decanoyl-CoA (n-C10:0CoA)  (cytosol)
   Genes: WP_025273353.1 or WP_025274382.1 or WP_051463071.1

17. 3-ketoacyl-CoA thiolase (KAT6), EC 2.3.1.9
   3-Oxotetradecanoyl-CoA + CoA -> Acetyl-CoA + Dodecanoyl-CoA (n-C12:0CoA)  (cytosol)
   Genes: WP_025273353.1 or WP_025274382.1 or WP_051463071.1

18. 3-ketoacyl-CoA thiolase (KAT7), EC 2.3.1.9
   3-Oxohexadecanoyl-CoA + CoA -> Acetyl-CoA + Tetradecanoyl-CoA (n-C14:0CoA)  (cytosol)
   Genes: WP_025273353.1 or WP_025274382.1 or WP_051463071.1

19. Phosphoglycerate mutase (PGM_1), EC 5.4.2.12
   3-Phospho-D-glycerate <-> D-Glycerate 2-phosphate  (cytosol)
   Genes: WP_084471813.1